# Ascorbate and aldarate metabolism - Polaromonas sp. JS666
KEGG pathway pol00053
Organism: Polaromonas sp. JS666 (Prokaryotes > Bacteria > Betaproteobacteria > Polaromonas)
Projected from a reference pathway through KEGG orthologs, so not all of it need apply to this organism.
Class: Metabolism > Carbohydrate metabolism

## Reactions
* L-Gulonate <=> L-Gulono-1,4-lactone. L-Gulono-1,4-lactone + H2O <=> L-Gulonate (R02933, EC 3.1.1.17). Catalysed by gluconolactonase: Bpro_4512.
* L-Galactose => L-Galactono-1,4-lactone. L-Galactose + NAD+ <=> L-Galactono-1,4-lactone + NADH + H+ (R07675, EC 1.1.1.122). Catalysed by D-threo-aldose 1-dehydrogenase: Bpro_2212.
* D-Glucuronolactone <=> D-Glucarate. D-Glucuronolactone + NAD+ + 2 H2O <=> D-Glucarate + NADH + H+ (R02957, EC 1.2.1.3). Catalysed by aldehyde dehydrogenase (NAD+): Bpro_5303, Bpro_2290, Bpro_0091, Bpro_0055, Bpro_2450.
* D-Glucarate <=> 5-Dehydro-4-deoxy-D-glucarate. D-Glucarate <=> 5-Dehydro-4-deoxy-D-glucarate + H2O (R02752, EC 4.2.1.40). Catalysed by glucarate dehydratase: Bpro_3421.
* 5-Dehydro-4-deoxy-D-glucarate <=> 2,5-Dioxopentanoate. 5-Dehydro-4-deoxy-D-glucarate <=> 2,5-Dioxopentanoate + H2O + CO2 (R02279, EC 4.2.1.41). Catalysed by 5-dehydro-4-deoxyglucarate dehydratase: Bpro_3419.
* 2,5-Dioxopentanoate <=> 2-Oxoglutarate. 2,5-Dioxopentanoate + NADP+ + H2O <=> 2-Oxoglutarate + NADPH + H+ (R00264, EC 1.2.1.3). Catalysed by aldehyde dehydrogenase (NAD+): Bpro_5303, Bpro_2290, Bpro_0091, Bpro_0055, Bpro_2450.
* 5-Dehydro-4-deoxy-D-glucarate <=> 2-Hydroxy-3-oxopropanoate + Pyruvate. 5-Dehydro-4-deoxy-D-glucarate <=> Pyruvate + 2-Hydroxy-3-oxopropanoate (R02754, EC 4.1.2.20). Catalysed by 2-dehydro-3-deoxyglucarate aldolase: Bpro_3103.
* 2-Hydroxy-3-oxopropanoate + Pyruvate <=> 2-Dehydro-3-deoxy-D-glucarate (R03277, EC 4.1.2.20). Catalysed by 2-dehydro-3-deoxyglucarate aldolase: Bpro_3103.
* D-Glucarate <=> 2-Dehydro-3-deoxy-D-glucarate. D-Glucarate <=> 2-Dehydro-3-deoxy-D-glucarate + H2O (R08056, EC 4.2.1.40). Catalysed by glucarate dehydratase: Bpro_3421.
* L-Lyxonate => 2-Dehydro-3-deoxy-L-arabinonate. L-Lyxonate <=> 2-Dehydro-3-deoxy-L-arabinonate + H2O (R12761, EC 4.2.1.176). Catalysed by L-lyxonate dehydratase: Bpro_2836.
* 2-Dehydro-3-deoxy-L-arabinonate <=> 2,5-Dioxopentanoate. 2-Dehydro-3-deoxy-L-arabinonate <=> 2,5-Dioxopentanoate + H2O (R02278, EC 4.2.1.43). Catalysed by 2-keto-3-deoxy-L-arabinonate dehydratase: Bpro_2837.
* D-Galacturonate => D-Galactaro-1,5-lactone. D-Galacturonate + NAD+ <=> D-Galactaro-1,5-lactone + NADH + H+ (R10841, EC 1.1.1.203). Catalysed by uronate dehydrogenase: Bpro_3109.
* D-Galactaro-1,5-lactone <=> D-Galactaro-1,4-lactone (R10846, EC 5.4.1.4). Catalysed by D-galactarolactone isomerase: Bpro_4571.
* L-Arabinonate <=> 2-Dehydro-3-deoxy-L-arabinonate. L-Arabinonate <=> 2-Dehydro-3-deoxy-L-arabinonate + H2O (R02522, EC 4.2.1.25). Catalysed by L-arabonate dehydrase: Bpro_3532.
* D-Galactarate <=> 5-Dehydro-4-deoxy-D-glucarate. D-Galactarate <=> 5-Dehydro-4-deoxy-D-glucarate + H2O (R05608, EC 4.2.1.42). Catalysed by galactarate dehydratase: Bpro_3104; L-talarate/galactarate dehydratase: Bpro_0435.
